Vesicle trafficking > endocytic trafficking > ubiquitylated cargo adaptation > ubiquitin adaptor protein (TOL)
Digitaria exilis, MapMan bin assignment (PLAZA 5.0)

Identifier: 22.4.3.1
Parent bin: Vesicle trafficking > endocytic trafficking > ubiquitylated cargo adaptation

Genes assigned to this bin (20):
Dexi8B01G0005490 Dexi3A01G0027230 Dexi4A01G0013940 Dexi6A01G0000880 Dexi9A01G0027770 Dexi5A01G0000840 Dexi5B01G0000830 Dexi5B01G0031300 Dexi1A01G0011860 Dexi1B01G0023130 Dexi6B01G0000620 Dexi1B01G0011290 Dexi5A01G0031020 Dexi4B01G0013990 Dexi3A01G0021110 Dexi1A01G0024080 Dexi8A01G0006350 Dexi3B01G0021680 Dexi9B01G0026690 Dexi3B01G0028170
